MapMan bin: Vesicle trafficking > post-Golgi trafficking > clathrin coated vesicle (CCV) machinery > clathrin triskelion structure > heavy chain
Species: Saccharum spontaneum
Database: MapMan bin assignment (PLAZA 5.0)
Identifier: 22.3.1.1.1
Parent bin: Vesicle trafficking > post-Golgi trafficking > clathrin coated vesicle (CCV) machinery > clathrin triskelion structure

Genes assigned to this bin (6):
- Sspon.05G0029660-1B
- Sspon.05G0029670-1B
- Sspon.05G0036590-1C
- Sspon.05G0039590-1D
- Sspon.07G0027940-1B
- Sspon.07G0027940-1P
